Organism: Oryza brachyantha
Source: MapMan bin assignment (PLAZA 5.0)

Genes assigned to this bin (4):
LOC102709826, LOC102719105, LOC102708124, LOC102711194

MapMan bin: Cellular respiration > glycolysis > cytosolic glycolysis > pyruvate kinase
Identifier: 2.1.1.8
Parent bin: Cellular respiration > glycolysis > cytosolic glycolysis
